One subsystem of AGORA2 Proteus vulgaris CSUR P1867, a genome-scale metabolic model of Proteus vulgaris CSUR P1867, version 2.01: 21 reactions and 21 genes.
Reactions are grouped by the subsystem they have in other AGORA2 strains.

reaction | equation | compartment | EC | gene rule | PMID
aconitase (half-reaction A, Citrate hydro-lyase) | Citrate <-> cis-Aconitate + H2O | cytoplasm | 4.2.1.3 | Proteus_vulgaris_CSUR_P1867__.RAST.CDS.1227 or (unknown gene and Proteus_vulgaris_CSUR_P1867__.RAST.CDS.1914) | -
aconitase (half-reaction B, Isocitrate hydro-lyase) | cis-Aconitate + H2O <-> Isocitrate | cytoplasm | 4.2.1.3 | Proteus_vulgaris_CSUR_P1867__.RAST.CDS.1227 or (Proteus_vulgaris_CSUR_P1867__.RAST.CDS.1914 and unknown gene) | -
Isocitrate lyase | Isocitrate -> glyoxylate + Succinate | cytoplasm | 4.1.3.1 | Proteus_vulgaris_CSUR_P1867__.RAST.CDS.3516 | -
succinate dehydrogenase | FAD + Succinate <-> FADH2 + Fumarate | cytoplasm | 1.3.5.2 | Proteus_vulgaris_CSUR_P1867__.RAST.CDS.584 or Proteus_vulgaris_CSUR_P1867__.RAST.CDS.583 or (unknown gene and (Proteus_vulgaris_CSUR_P1867__.RAST.CDS.581 or Proteus_vulgaris_CSUR_P1867__.RAST.CDS.1857) and (Proteus_vulgaris_CSUR_P1867__.RAST.CDS.1856 or Proteus_vulgaris_CSUR_P1867__.RAST.CDS.582)) or Proteus_vulgaris_CSUR_P1867__.RAST.CDS.1859 or Proteus_vulgaris_CSUR_P1867__.RAST.CDS.1858 | -
fumarate reductase | Fumarate + Menaquinol 8 -> Menaquinone 8 + Succinate | cytoplasm | 1.3.99.1 | Proteus_vulgaris_CSUR_P1867__.RAST.CDS.582 or Proteus_vulgaris_CSUR_P1867__.RAST.CDS.1856 or (Proteus_vulgaris_CSUR_P1867__.RAST.CDS.584 and Proteus_vulgaris_CSUR_P1867__.RAST.CDS.1859 and unknown genes and Proteus_vulgaris_CSUR_P1867__.RAST.CDS.1858 and Proteus_vulgaris_CSUR_P1867__.RAST.CDS.583) or ((Proteus_vulgaris_CSUR_P1867__.RAST.CDS.1857 or Proteus_vulgaris_CSUR_P1867__.RAST.CDS.581) and (Proteus_vulgaris_CSUR_P1867__.RAST.CDS.1856 or Proteus_vulgaris_CSUR_P1867__.RAST.CDS.582)) | -
Malate dehydrogenase (menaquinone 8 as acceptor) | L-malate + Menaquinone 8 -> Menaquinol 8 + Oxaloacetate | cytoplasm | 1.1.5.4 | Proteus_vulgaris_CSUR_P1867__.RAST.CDS.409 | -
Malate Dehydrogenase | L-malate + NAD+ <-> H+ + NADH + Oxaloacetate | cytoplasm | 1.1.1.299, 1.1.1.37 | Proteus_vulgaris_CSUR_P1867__.RAST.CDS.2836 | -
Oxaloacetate synthase, reversible | Citrate + CoA + H+ <-> Acetyl-CoA + H2O + Oxaloacetate | cytoplasm | 2.3.3.1, 2.3.3.3, 4.1.3.7 | Proteus_vulgaris_CSUR_P1867__.RAST.CDS.585 | -
phosphoenolpyruvate carboxykinase | ATP + Oxaloacetate -> ADP + CO2 + Phosphoenolpyruvate | cytoplasm | 4.1.1.49 | Proteus_vulgaris_CSUR_P1867__.RAST.CDS.3297 | -
succinate dehydrogenase (irreversible) | Ubiquinone-8 + Succinate -> Fumarate + Ubiquinol-8 | cytoplasm | 1.3.5.2 | Proteus_vulgaris_CSUR_P1867__.RAST.CDS.1856 or Proteus_vulgaris_CSUR_P1867__.RAST.CDS.582 or (Proteus_vulgaris_CSUR_P1867__.RAST.CDS.1859 and Proteus_vulgaris_CSUR_P1867__.RAST.CDS.584 and Proteus_vulgaris_CSUR_P1867__.RAST.CDS.583 and Proteus_vulgaris_CSUR_P1867__.RAST.CDS.1858 and unknown genes or ((Proteus_vulgaris_CSUR_P1867__.RAST.CDS.582 or Proteus_vulgaris_CSUR_P1867__.RAST.CDS.1856) and (Proteus_vulgaris_CSUR_P1867__.RAST.CDS.581 or Proteus_vulgaris_CSUR_P1867__.RAST.CDS.1857)) | -
fumarate reductase | 2-Demethylmenaquinol 8 + Fumarate -> 2-Demethylmenaquinone 8 + Succinate | cytoplasm | 1.3.99.1 | Proteus_vulgaris_CSUR_P1867__.RAST.CDS.582 or Proteus_vulgaris_CSUR_P1867__.RAST.CDS.1856 or (Proteus_vulgaris_CSUR_P1867__.RAST.CDS.584 and Proteus_vulgaris_CSUR_P1867__.RAST.CDS.1859 and unknown genes and Proteus_vulgaris_CSUR_P1867__.RAST.CDS.583 and Proteus_vulgaris_CSUR_P1867__.RAST.CDS.1858) or ((Proteus_vulgaris_CSUR_P1867__.RAST.CDS.582 or Proteus_vulgaris_CSUR_P1867__.RAST.CDS.1856) and (Proteus_vulgaris_CSUR_P1867__.RAST.CDS.581 or Proteus_vulgaris_CSUR_P1867__.RAST.CDS.1857)) | -
succinyl-CoA synthetase (ADP-forming) | ATP + CoA + Succinate <-> ADP + phosphate + Succinyl-CoA | cytoplasm | 6.2.1.5 | Proteus_vulgaris_CSUR_P1867__.RAST.CDS.577 and Proteus_vulgaris_CSUR_P1867__.RAST.CDS.578 | -
succinyl-CoA:enzyme N6-(dihydrolipoyl)lysine S-succinyltransferase, irreversible | dihydrolipoamide + Succinyl-CoA -> S-Succinyldihydrolipoamide + CoA | cytoplasm | - | Proteus_vulgaris_CSUR_P1867__.RAST.CDS.579 | -
3-Carboxy-1-hydroxypropyl-ThPP:lipoamide | 3-Carboxy-1-hydroxypropyl-ThPP + lipoamide <-> S-Succinyldihydrolipoamide + Thiamine diphosphate | cytoplasm | 1.2.4.2 | Proteus_vulgaris_CSUR_P1867__.RAST.CDS.580 | -
2-oxoglutarate dehydrogenase | 2-Oxoglutarate + H+ + Thiamine diphosphate -> 3-Carboxy-1-hydroxypropyl-ThPP + CO2 | cytoplasm | 1.2.4.2 | Proteus_vulgaris_CSUR_P1867__.RAST.CDS.580 | -
fumarate reductase | Fumarate + Ubiquinol-8 -> Ubiquinone-8 + Succinate | cytoplasm | 1.3.99.1 | - | -
Fumarase | Fumarate + H2O <-> L-malate | cytoplasm | 4.2.1.2 | Proteus_vulgaris_CSUR_P1867__.RAST.CDS.1937 | -
(S)-Malate:FAD oxidoreductase, irreversible | FAD + L-malate -> FADH2 + Oxaloacetate | cytoplasm | - | Proteus_vulgaris_CSUR_P1867__.RAST.CDS.409 | -
Malate dehydrogenase (ubiquinone 8 as acceptor) | L-malate + Ubiquinone-8 -> Oxaloacetate + Ubiquinol-8 | cytoplasm | 1.1.5.4 | Proteus_vulgaris_CSUR_P1867__.RAST.CDS.409 | -
malic enzyme (NAD) | L-malate + NAD+ -> CO2 + NADH + Pyruvate | cytoplasm | 1.1.1.38 | Proteus_vulgaris_CSUR_P1867__.RAST.CDS.503 | -
succinate dehyrdogenase | FADH2 + Ubiquinone-8 <-> FAD + Ubiquinol-8 | cytoplasm | 1.3.99.1 | ((Proteus_vulgaris_CSUR_P1867__.RAST.CDS.581 or Proteus_vulgaris_CSUR_P1867__.RAST.CDS.1857) and (Proteus_vulgaris_CSUR_P1867__.RAST.CDS.582 or Proteus_vulgaris_CSUR_P1867__.RAST.CDS.1856)) or Proteus_vulgaris_CSUR_P1867__.RAST.CDS.584 or Proteus_vulgaris_CSUR_P1867__.RAST.CDS.583 | -

Genes: Proteus_vulgaris_CSUR_P1867__.RAST.CDS.580, Proteus_vulgaris_CSUR_P1867__.RAST.CDS.1227, Proteus_vulgaris_CSUR_P1867__.RAST.CDS.1914, Proteus_vulgaris_CSUR_P1867__.RAST.CDS.582, Proteus_vulgaris_CSUR_P1867__.RAST.CDS.1856, Proteus_vulgaris_CSUR_P1867__.RAST.CDS.584, Proteus_vulgaris_CSUR_P1867__.RAST.CDS.1859, Proteus_vulgaris_CSUR_P1867__.RAST.CDS.1858, Proteus_vulgaris_CSUR_P1867__.RAST.CDS.583, Proteus_vulgaris_CSUR_P1867__.RAST.CDS.1857, Proteus_vulgaris_CSUR_P1867__.RAST.CDS.581, Proteus_vulgaris_CSUR_P1867__.RAST.CDS.1937, Proteus_vulgaris_CSUR_P1867__.RAST.CDS.3516, Proteus_vulgaris_CSUR_P1867__.RAST.CDS.409, Proteus_vulgaris_CSUR_P1867__.RAST.CDS.2836, Proteus_vulgaris_CSUR_P1867__.RAST.CDS.503, Proteus_vulgaris_CSUR_P1867__.RAST.CDS.585, Proteus_vulgaris_CSUR_P1867__.RAST.CDS.3297, Proteus_vulgaris_CSUR_P1867__.RAST.CDS.577, Proteus_vulgaris_CSUR_P1867__.RAST.CDS.578, Proteus_vulgaris_CSUR_P1867__.RAST.CDS.579

Subsystem: Citric acid cycle